EMBL GEMs Rhodococcus pyridinivorans SB3094, a genome-scale metabolic model of Rhodococcus pyridinivorans SB3094: subsystems with one or two reactions
The model file names no subsystems; reactions are grouped by the subsystem or pathway that their identifiers have in BiGG, VMH, KEGG or MetaCyc, so a group may be only a fragment of its pathway.

1. HPA permease
   H+ [periplasm] + 3 Hydroxyphenylacetic acid [periplasm] => H+ [cytosol] + 3 Hydroxyphenylacetic acid [cytosol]
   Genes: Y013_RS17605
2. HPA monooxygenase, EC 1.14.14.9
   H+ + NADH + O2 + 3 Hydroxyphenylacetic acid => H2O + NAD+ + 3-4-Dihydroxyphenylacetate  (cytosol)
   Genes: Y013_RS13165 and hsaB
Subsystem: Aromatic Acid Breakdown

1. 3-oxoadipyl-CoA thiolase, EC 2.3.1.174
   CoA + 3-Oxoadipyl-CoA => Acetyl-CoA + Succinyl-CoA  (cytosol)
   Genes: Y013_RS00615 or Y013_RS13015 or Y013_RS18780 or Y013_RS23445
Subsystem: Benzoate degradation

1. 4-Aminobutyraldehyde:NAD+ oxidoreductase, EC 1.2.1.3
   4-Aminobutanal + H2O + NADP+ => 4-Aminobutanoate + 2 H+ + NADPH  (cytosol)
   Genes: adh
Subsystem: Urea cycle and metabolism of amino groups

1. Phosphoacetylglucosamine mutase, EC 5.4.2.3
   N-Acetyl-D-glucosamine 6-phosphate <=> N-Acetyl-D-glucosamine 1-phosphate  (cytosol)
   Genes: glmM
Subsystem: Aminosugars metabolism

1. Deoxycytidine kinase, EC 2.7.1.145, 2.7.1.213, 2.7.1.74
   ATP + Deoxycytidine => ADP + DCMP + H+  (cytosol)
2. Uricase, EC 1.7.3.3
   2 H2O + O2 + Urate => Allantoin + CO2 + Hydrogen peroxide  (cytosol)
   Genes: uraH and Y013_RS16340 and Y013_RS19640 and uraD
Subsystem: Nucleotides and nucleic acids

1. Adenosine kinase
   Adenosine + GTP => AMP + GDP + H+  (cytosol)
   Genes: Y013_RS05815
2. Adenosine kinase
   Adenosine + DGTP => AMP + DGDP + H+  (cytosol)
   Genes: Y013_RS05815
Subsystem: Purine synthesis

1. Acetamide transport, extracellular
   Acetamide [extracellular space] <=> Acetamide [cytosol]
Subsystem: Transport of unknown mechanism

1. 4 amino 5 hydroxymethyl 2 methylpyrimidine synthetase
   5-amino-1-(5-phospho-D-ribosyl)imidazole + 2 H+ => 4-Amino-5-hydroxymethyl-2-methylpyrimidine + Glycolaldehyde + Phosphate  (cytosol)
   Genes: thiC
Subsystem: Thiamine metabolism

1. 4 amino 5 hydroxymethyl 2 methylpyrimidine synthetase
   5-amino-1-(5-phospho-D-ribosyl)imidazole + H2O => 4-Amino-5-hydroxymethyl-2-methylpyrimidine + Glycolaldehyde + 0.5 O2 + Phosphate  (cytosol)
   Genes: thiC
Subsystem: Coenzymes and prosthetic groups

1. Phosphoribosylaminoimidazole carboxylase, EC 4.1.1.21
   5-amino-1-(5-phospho-D-ribosyl)imidazole + CO2 <=> 5-amino-1-(5-phospho-D-ribosyl)imidazole-4-carboxylate + H+  (cytosol)
   Genes: (purE and Y013_RS07520) or (Y013_RS07425 and Y013_RS07520)
Subsystem: IMP Biosynthesis

1. S-adenosylmethione:2-demthylmenaquinone methyltransferase (menaquinone 8)
   2-Demethylmenaquinone 8 + S-Adenosyl-L-methionine + H+ => S-Adenosyl-L-homocysteine + Menaquinol 8  (cytosol)
   Genes: Y013_RS08900
Subsystem: Ubiquinone Biosynthesis

1. Betaine-aldehyde dehydrogenase, EC 1.2.1.8
   Betaine aldehyde + H2O + NADP+ => Glycine betaine + 2 H+ + NADPH  (cytosol)
   Genes: Y013_RS12160
2. CHOLINE-SULFATASE-RXN, EC 3.1.6.6
   H2O + Choline sulfate => Choline + H+ + Sulfate  (cytosol)
   Genes: Y013_RS20785
Subsystem: Alternate Carbon and Nitrogen source, Amines and Polyamines Metabolism

1. Beta-glucosidase, EC 3.2.1.74
   H2O + Cellobiose => 2 D-Glucose  (cytosol)
   Genes: Y013_RS22785
2. Alpha glucosidase, EC 3.2.1.20
   H2O + Maltose => 2 D-Glucose  (cytosol)
   Genes: Y013_RS00485
Subsystem: Starch and sucrose metabolism

1. Celluase
   2 H2O + Cellulose (n=6 repeating units) => 3 Cellobiose  (cytosol)
Subsystem: Cellulose Metabolism

1. CODH2r
   H2O + 2 Ferredoxin (oxidized) 2[4Fe-4S] + Carbon monoxide => CO2 + 2 H+ + 2 Ferredoxin (reduced) 2[4Fe-4S]  (cytosol)
   Genes: Y013_RS00430 and Y013_RS00425 and Y013_RS00420
Subsystem: Methanogenesis

1. DCTP deaminase, EC 3.5.4.13
   CTP + H+ + H2O => Ammonium + UTP  (cytosol)
   Genes: dcd
2. Uridine kinase (ITP:Uridine), EC 2.7.1.48
   ITP + Uridine => H+ + IDP + UMP  (cytosol)
Subsystem: Pyrimidine metabolism

1. 2-dehydro-3-deoxy-D-gluconate transport via proton symport, reversible
   2-Dehydro-3-deoxy-D-gluconate [extracellular space] + H+ [extracellular space] <=> 2-Dehydro-3-deoxy-D-gluconate [cytosol] + H+ [cytosol]
2. D sorbitol transport in via proton symport
   H+ [extracellular space] + D-Sorbitol [extracellular space] => H+ [cytosol] + D-Sorbitol [cytosol]
Subsystem: Secondary transporters

1. Deoxyguanosine kinase, EC 2.7.1.113, 2.7.1.145, 2.7.1.74
   ATP + Deoxyguanosine => ADP + DGMP + H+  (cytosol)
2. Nucleoside diphosphate kinase  ATPIDP, EC 2.7.4.6
   ATP + IDP => ADP + ITP  (cytosol)
   Genes: ndk
Subsystem: Purine metabolism

1. Dihydroneopterin aldolase
   Dihydroneopterin => Glycolaldehyde + 2 Amino 4 hydroxy 6 hydroxymethyl 7 8 dihydropteridine  (cytosol)
2. PABB, EC 2.6.1.85
   Chorismate + Ammonium => 4-amino-4-deoxychorismate + H2O  (cytosol)
   Genes: pabB
Subsystem: Folate biosynthesis

1. DHORD3, EC 1.3.3.1
   (S)-Dihydroorotate + Menaquinone 6 <=> Orotate + Menaquinol 6  (cytosol)
   Genes: Y013_RS02880
Subsystem: UTP/CTP de novo Synthesis

1. GTP cyclohydrolase II
   GTP + 3 H2O => Formate + 2 H+ + Diphosphate + 2 5 Diamino 6 hydroxy 4 5 phosphoribosylamino pyrimidine  (cytosol)
   Genes: Y013_RS02470
2. Diaminohydroxyphosphoribosylaminopyrimidine deaminase
   H+ + H2O + 2 5 Diamino 6 hydroxy 4 5 phosphoribosylamino pyrimidine => 5-Amino-6-(5'-phosphoribosylamino)uracil + Ammonium  (cytosol)
   Genes: ribD
Subsystem: Riboflavin metabolism

1. Formate dehydrogenase, EC 1.2.1.2
   Formate + NAD+ => CO2 + NADH  (cytosol)
   Genes: fdhD and Y013_RS13435
Subsystem: Methane metabolism

1. Ferredoxin---NADP+ reductase, EC 1.18.1.2
   H+ + NADP+ + 2 Reduced ferredoxin <=> NADPH + 2 Oxidized ferredoxin  (cytosol)
2. Mehler reaction, EC 1.6.3.2
   H+ + NADPH + 0.5 O2 => H2O + NADP+  (cytosol)
   Genes: Y013_RS10470
Subsystem: Photosynthesis

1. FRDO, EC 1.18.1.2
   NADP+ + Reduced ferredoxin <=> H+ + NADPH + Oxidized ferredoxin  (cytosol)
   Genes: Y013_RS11495 and Y013_RS11500
Subsystem: Respiratory chain

1. Glycine cleavage complex, EC 2.1.2.10
   5,6,7,8-Tetrahydrofolate + S Aminomethyldihydrolipoylprotein => 5,10-Methylenetetrahydrofolate + Ammonium + Dihydrolipolprotein  (cytosol)
   Genes: gcvT
Subsystem: One carbon pool by folate

1. Glucan hydrolysis by beta-1,4- and beta-1,3 glucosidase
   3 H2O + Beta-1,3/1,4-glucan (Barley, n=4, Glc beta1->3,4 Glc) => 4 D-Glucose  (cytosol)
   Genes: Y013_RS22785
2. Glucan hydrolysis by beta-1,4- and beta-1,3 glucosidase
   5 H2O + Beta-1,3/1,4-glucan (Barley, n=6, Glc beta1->3,4 Glc) => 6 D-Glucose  (cytosol)
   Genes: Y013_RS22785
Subsystem: Glucan Metabolism

1. Glycerate kinase, EC 2.7.1.31
   ATP + (R)-Glycerate => 3-Phospho-D-glycerate + ADP + H+  (cytosol)
   Genes: Y013_RS02440 or Y013_RS22990
2. OXACOAL, EC 6.2.1.8
   ATP + CoA + Oxalate => AMP + Oxalyl-CoA + Diphosphate  (cytosol)
Subsystem: Glyoxylate Metabolism

1. Glutathione peridoxase, EC 1.11.1.9
   2 Reduced glutathione + Hydrogen peroxide => Oxidized glutathione + 2 H2O  (cytosol)
   Genes: Y013_RS19225
2. 5-Oxoproline amidohydrolase (ATP-hydrolysing) (ir), EC 3.5.2.9
   ATP + 2 H2O + 5-Oxoproline => ADP + L-Glutamate + H+ + Phosphate  (cytosol)
   Genes: Y013_RS12075
Subsystem: Glutathione metabolism

1. 3-hydroxycinnamic acid transport via proton symport, reversible
   3-hydroxycinnamic acid [extracellular space] + H+ [extracellular space] <=> 3-hydroxycinnamic acid [cytosol] + H+ [cytosol]
2. 3-(3-hydroxyphenyl)propionate transport via proton symport, reversible
   3-(3-hydroxy-phenyl)propionate [extracellular space] + H+ [extracellular space] <=> 3-(3-hydroxy-phenyl)propionate [cytosol] + H+ [cytosol]
Subsystem: Putative Transporters

1. HSDx, EC 1.1.1.3
   L-Homoserine + NAD+ <=> L-Aspartate 4-semialdehyde + H+ + NADH  (cytosol)
   Genes: Y013_RS23750
2. L-allo-Threonine Aldolase, EC 4.1.2.5
   L-Allo-threonine => Acetaldehyde + Glycine  (cytosol)
Subsystem: Glycine, serine, alanine, and threonine metabolism

1. Ferredoxin NADPH linked hydrogenase
   2 H2 + NADP+ + Ferredoxin (oxidized form 4:2) <=> 3 H+ + NADPH + Ferredoxin (reduced form 4:2)  (cytosol)
Subsystem: Energy Metabolism

1. Isocitrate dehydrogenase (NAD), EC 1.1.1.41
   Isocitrate + NAD+ <=> 2-Oxoglutarate + CO2 + NADH  (cytosol)
   Genes: Y013_RS04895
Subsystem: Citrate cycle (TCA cycle)

1. Potassium transport out via proton antiport
   Potassium [cytosol] + H+ [extracellular space] => H+ [cytosol] + Potassium [extracellular space]
   Genes: Y013_RS01745 or Y013_RS13740 or WP_024101809.1 or Y013_RS13750
2. Nitrite transport, extracellular
   Nitrite [cytosol] => Nitrite [extracellular space]
   Genes: Y013_RS07210
Subsystem: Channel-type facilitator

1. Laminaribiase
   H2O + Laminaribiose => 2 D-Glucose  (cytosol)
   Genes: Y013_RS22785
Subsystem: Laminarine Metabolism

1. Mannose 1 phosphate guanylyltransferase, EC 2.7.7.13
   GTP + H+ + D-Mannose 1-phosphate => GDP-D-mannose + Diphosphate  (cytosol)
   Genes: manB
2. D sorbitol dehydrogenase  D fructose producing, EC 1.1.1.15
   NAD+ + D-Sorbitol => D-Fructose + H+ + NADH  (cytosol)
   Genes: Y013_RS21465 or Y013_RS12450
Subsystem: Fructose and mannose metabolism

1. Myo Inositol 1 phosphate synthase, EC 5.5.1.4
   D-Glucose 6-phosphate => 1D-myo-Inositol 1-phosphate  (cytosol)
   Genes: Y013_RS15540
Subsystem: Inositol phosphate metabolism

1. Methylmalonate-semialdehyde dehydrogenase (propanol), EC 1.2.1.87
   CoA + NAD+ + Propanal <=> H+ + NADH + Propanoyl-CoA  (cytosol)
   Genes: Y013_RS23650
Subsystem: 1 2 Propanediol Catabolism

1. Methylmalonate-semialdehyde dehydrogenase (malonic semialdehyde), EC 1.2.1.27
   CoA + Malonate semialdehyde + NAD+ => Acetyl-CoA + CO2 + NADH  (cytosol)
   Genes: Y013_RS23650 or Y013_RS12555
Subsystem: Inositol Metabolism

1. MOTS
   Maltoheptaose => Maltooligosyltrehalose  (cytosol)
   Genes: treY
2. MOTH
   H2O + Maltooligosyltrehalose => Maltopentaose + Trehalose  (cytosol)
   Genes: treZ
Subsystem: Sugar Metabolism

1. 5,10-methylenetetrahydrofolate reductase (Ferredoxin) Electron bifurcating
   H+ + 5,10-Methylenetetrahydrofolate + 2 NADH + Ferredoxin (oxidized form 4:2) <=> 5-Methyltetrahydrofolate + 2 NAD+ + Ferredoxin (reduced form 4:2)  (cytosol)
Subsystem: Wood Ljungadhl Pathway

1. NAPRTase, EC 2.4.2.11
   H+ + Nicotinate + 5-Phospho-alpha-D-ribose 1-diphosphate => Nicotinate D-ribonucleotide + Diphosphate  (cytosol)
   Genes: Y013_RS00120
Subsystem: Nicotinate and nicotinamide metabolism

1. Ammomnium proton dissociation
   H+ + Ammonia <=> Ammonium  (cytosol)
   Genes: none (spontaneous)
Subsystem: Other

1. Nicotinamide ribonucleotide phosphohydrolase, EC 3.1.3.5
   H2O + NMN => Phosphate + N Ribosylnicotinamide C11H15N2O5  (cytosol)
Subsystem: NAD Metabolism

1. Nucleoside-triphosphatase (ATP), EC 3.6.4.9
   ATP + H2O => ADP + H+ + Phosphate  (cytosol)
   Genes: rsgA or Y013_RS13730 or dnaK or WP_080678453.1
2. ATP maintenance requirement, EC 3.6.1.15, 3.6.1.3, 3.6.1.5
   ATP + H2O => ADP + H+ + Phosphate  (cytosol)
   Genes: none (spontaneous)
Subsystem: Biomass and maintenance functions

1. NTRARz
   Nitrate + Reduced thioredoxin => H2O + Nitrite + Oxidized thioredoxin  (cytosol)
   Genes: ahpC
Subsystem: Nitrite metabolism

1. 3-oxoacid CoA-transferase (Succinyl-CoA: acetoacetate), EC 2.8.3.5
   Acetoacetate + Succinyl-CoA => Acetoacetyl-CoA + Succinate  (cytosol)
   Genes: Y013_RS12995 and Y013_RS15170
Subsystem: Central Metabolism

1. Pyruvate dehydrogenase (lipoamide), EC 1.2.4.1
   H+ + Pyruvate + Lipoamide => CO2 + S-Acetyldihydrolipoamide  (cytosol)
   Genes: lpdA or (Y013_RS23590 and pdhA)
2. Pyruvate dehydrogenase (dihydrolipoamide) reversible, EC 2.3.1.12
   CoA + S-Acetyldihydrolipoamide <=> Acetyl-CoA + Dihydrolipoamide  (cytosol)
   Genes: Y013_RS23585
Subsystem: Gluconeogenesis

1. Polyphosphate kinase
   ATP + Diphosphate => ADP + Inorganic triphosphate  (cytosol)
   Genes: Y013_RS09340 or Y013_RS06435
2. Polyphosphate kinase
   ATP + Phosphate => ADP + Diphosphate  (cytosol)
   Genes: Y013_RS09340
Subsystem: Respiration

1. 4'-Phosphopantothenate:L-cysteine ligase, EC 6.3.2.5
   D-4'-Phosphopantothenate + ATP + L-Cysteine => N-((R)-4-Phosphopantothenoyl)-L-cysteine + AMP + H+ + Diphosphate  (cytosol)
   Genes: coaBC
Subsystem: CoA Biosynthesis

1. Pyridoxine oxidase, EC 1.4.3.5
   O2 + Pyridoxine => Hydrogen peroxide + Pyridoxal  (cytosol)
   Genes: Y013_RS20855 or WP_019289919.1
Subsystem: Vitamin B6 metabolism

1. Pyridoxal oxidase, EC 1.4.3.5
   2 Hydrogen peroxide + Pyridoxamine => 2 H2O + Ammonium + 0.5 O2 + Pyridoxal  (cytosol)
   Genes: Y013_RS20855 or WP_019289919.1
Subsystem: Pyridoxine Metabolism

1. Sulfate adenylyltransferase, EC 2.7.7.4
   ATP + H+ + Sulfate => Adenosine 5'-phosphosulfate + Diphosphate  (cytosol)
   Genes: cysD and cysC
Subsystem: Nucleotides

1. SHCHCS
   Isochorismate + Succinic semialdehyde => 2-Succinyl-6-hydroxy-2,4-cyclohexadiene-1-carboxylate + Pyruvate  (cytosol)
   Genes: menD
2. SHCHF2
   Fe2+ + Sirohydrochlorin 2 => 2 H+ + Siroheme  (cytosol)
   Genes: cobA
Subsystem: Cofactor Metabolism

1. Succinyl-coA reductase (NADPH), EC 1.2.1.76
   H+ + NADPH + Succinyl-CoA <=> CoA + NADP+ + Succinic semialdehyde  (cytosol)
   Genes: Y013_RS03055
Subsystem: Oxidoreduction of electron transfer metabolites

1. Hydrogen peroxide reductase (thioredoxin), EC 1.11.1.16
   Hydrogen peroxide + Reduced thioredoxin => 2 H2O + Oxidized thioredoxin  (cytosol)
   Genes: Y013_RS19225 or (trxA and bcp) or (trxA and bcp)
Subsystem: Cofactor and Prosthetic Group Metabolism

1. Tryptophan transaminase, EC 2.6.1.27
   2-Oxoglutarate + L-Tryptophan <=> L-Glutamate + Indolepyruvate  (cytosol)
   Genes: Y013_RS13925 or Y013_RS11690
Subsystem: Tryptophan metabolism

1. Urease, EC 3.5.1.5
   2 H+ + H2O + Urea => CO2 + 2 Ammonium  (cytosol)
   Genes: (Y013_RS03305 and Y013_RS03295 and ureB) or (Y013_RS03305 and ureB and ureC)
Subsystem: UREA CYCLE

1. Urea transport via ABC system (periplasm)
   ATP [cytosol] + H2O [cytosol] + Urea [periplasm] => ADP [cytosol] + H+ [cytosol] + Phosphate [cytosol] + Urea [cytosol]
   Genes: Y013_RS04920 and urtA and urtC and urtD and urtE
Subsystem: Transport, ABC system

1. Exo-xylosidase
   2 H2O + Xylotriose <=> 3 D-Xylose  (cytosol)
   Genes: Y013_RS22785
2. Exo-xylosidase
   H2O + Xylobiose <=> 2 D-Xylose  (cytosol)
   Genes: Y013_RS22785
Subsystem: Xylan Metabolism